# Vitamin B6 metabolism - Wukongibacter sp. M2B1
KEGG pathway wuk00750
Organism: Wukongibacter sp. M2B1 (Prokaryotes > Bacteria > Clostridia > Wukongibacter)
Derived from the reference map by orthology, which does not show that the pathway is active here.
Only part of this genome's gene assignments is listed here.
Class: Metabolism > Metabolism of cofactors and vitamins

## Reactions
- D-Ribose 5-phosphate + D-Glyceraldehyde 3-phosphate + L-Glutamine => Pyridoxal phosphate. D-Ribose 5-phosphate + D-Glyceraldehyde 3-phosphate + L-Glutamine <=> Pyridoxal phosphate + L-Glutamate + 3 H2O + Orthophosphate (R10089, EC 4.3.3.6). Catalysed by pyridoxal 5'-phosphate synthase pdxS subunit: pdxS (R9X45_05200).
